L-proline biosynthesis in Bacillus methanolicus PB1

Class: Amino-acid biosynthesis. Proteins placed by automatic annotation (unreviewed entries).

Sub-pathway: L-glutamate 5-semialdehyde from L-glutamate
Step 1 of 2: glutamate 5-kinase (EC 2.7.2.11). Genes: proB (PB1_11784, I3DVG8)
  L-glutamate + ATP = L-glutamyl 5-phosphate + ADP [RHEA:14877]
Step 2 of 2: glutamate-5-semialdehyde dehydrogenase (EC 1.2.1.41). Genes: proA (PB1_11779, I3DVG7)
  L-glutamate 5-semialdehyde + phosphate + NADP(+) = L-glutamyl 5-phosphate + NADPH + H(+) [RHEA:19541]

Sub-pathway: L-glutamate 5-semialdehyde from L-ornithine
Step 1 of 1: ornithine aminotransferase (EC 2.6.1.13). Genes: rocD (PB1_10177, I3E2J7)
  a 2-oxocarboxylate + L-ornithine = L-glutamate 5-semialdehyde + an L-alpha-amino acid [RHEA:13877]

Sub-pathway: L-proline from L-glutamate 5-semialdehyde
Step 1 of 1: pyrroline-5-carboxylate reductase (EC 1.5.1.2). Genes: proC (PB1_14509, I3DX07), proC (PB1_15359, I3DXH7)
  L-proline + NAD(+) = (S)-1-pyrroline-5-carboxylate + NADH + 2 H(+) [RHEA:14105]
  L-proline + NADP(+) = (S)-1-pyrroline-5-carboxylate + NADPH + 2 H(+) [RHEA:14109]
